O-Antigen nucleotide sugar biosynthesis - Kyrpidia tusciae
KEGG pathway bts00541
Organism: Kyrpidia tusciae (Prokaryotes > Bacteria > Bacilli > Kyrpidia)
Derived from the reference map by orthology, which does not show that the pathway is active here.
Class: Metabolism > Glycan biosynthesis and metabolism

dTDP-L-Rha biosynthesis, Glc-1P => dTDP-L-Rha (module M00793, complete in this genome)
(1) D-Glucose 1-phosphate => dTDP-glucose. dTTP + D-Glucose 1-phosphate <=> Diphosphate + dTDP-glucose (R02328, EC 2.7.7.24). Catalysed by glucose-1-phosphate thymidylyltransferase: Btus_0867.
(2) dTDP-glucose => dTDP-4-oxo-6-deoxy-D-glucose. dTDP-glucose <=> dTDP-4-oxo-6-deoxy-D-glucose + H2O (R06513, EC 4.2.1.46). Catalysed by dTDP-glucose 4,6-dehydratase: Btus_0864, Btus_1196.
(3) dTDP-4-oxo-6-deoxy-D-glucose <=> dTDP-4-dehydro-beta-L-rhamnose (R06514, EC 5.1.3.13). Catalysed by dTDP-4-dehydrorhamnose 3,5-epimerase: Btus_0866.
(4) dTDP-4-dehydro-beta-L-rhamnose => dTDP-L-rhamnose. dTDP-L-rhamnose + NADP+ <=> dTDP-4-dehydro-beta-L-rhamnose + NADPH + H+ (R02777, EC 1.1.1.133). Catalysed by dTDP-4-dehydrorhamnose reductase: Btus_0865.

Further reactions
* GDP-4-dehydro-6-deoxy-D-mannose => GDP-4-amino-4,6-dideoxy-alpha-D-mannose. GDP-4-amino-4,6-dideoxy-alpha-D-mannose + 2-Oxoglutarate <=> GDP-4-dehydro-6-deoxy-D-mannose + L-Glutamate (R10460, EC 2.6.1.102). Catalysed by perosamine synthetase: Btus_0884.
* UDP-N-acetyl-alpha-D-glucosamine <=> UDP-N-acetyl-D-mannosamine (R00420, EC 5.1.3.14). Catalysed by UDP-N-acetylglucosamine 2-epimerase (non-hydrolysing): Btus_1085.
* D-Glucose 1-phosphate <=> UDP-glucose. UTP + D-Glucose 1-phosphate <=> Diphosphate + UDP-glucose (R00289, EC 2.7.7.9). Catalysed by UTP--glucose-1-phosphate uridylyltransferase: Btus_0827.
* N-Acetyl-alpha-D-glucosamine 1-phosphate => UDP-N-acetyl-alpha-D-glucosamine. UTP + N-Acetyl-alpha-D-glucosamine 1-phosphate <=> Diphosphate + UDP-N-acetyl-alpha-D-glucosamine (R00416, EC 2.7.7.23). Catalysed by bifunctional UDP-N-acetylglucosamine pyrophosphorylase / glucosamine-1-phosphate N-acetyltransferase: Btus_0069.

Other genes on the map
* Btus_0879: NAD-dependent epimerase/dehydratase [K01784; EC 5.1.3.2]
* Btus_0860: UDP-glucose 4-epimerase [K01784; EC 5.1.3.2]
* Btus_0688: mannose-6-phosphate isomerase, class I [K01809; EC 5.3.1.8]

Modules complete in this genome
* dTDP-L-Rha biosynthesis, Glc-1P => dTDP-L-Rha (M00793)
